Organism: Turicimonas muris. Proteins placed by automatic annotation (unreviewed entries).

Sub-pathway: AMP from ADP
Step 1 of 1: adenylate kinase (EC 2.7.4.3). Genes: adk (ADH67_00985, A0A227KQW9)
  AMP + ATP = 2 ADP [RHEA:12973]

Pathway: AMP biosynthesis via salvage pathway (purine metabolism) in Turicimonas muris.
